# Cell cycle organisation > DNA replication > endoreduplication > somatic DNA topoisomerase VI complex > subunit TOP6B

Organism: Solanum tuberosum
Source: MapMan bin assignment (PLAZA 5.0)

Genes assigned to this bin (6):
- PGSC0003DMG400012096
- PGSC0003DMG402029907
- PGSC0003DMG400026817
- PGSC0003DMG401029907
- PGSC0003DMG401017076
- PGSC0003DMG400019106

Identifier: 13.2.6.1.2
Parent bin: Cell cycle organisation > DNA replication > endoreduplication > somatic DNA topoisomerase VI complex
